A pathway in Sus scrofa.

Steps of the pathway (the order is not curated; it follows the arrows of the diagram):
1. Calmodulin (Ca²⁺:CALM1 complex) stimulates NOS3 [endothelial cell]
2. L-Arginine [microglia] + O₂ [microglia] + NADPH [microglia] + TBH [microglia] => L-Citrulline [microglia] + NADP [microglia] + NO [microglia] (catalysed by NOS2 [microglia])
3. L-Arginine [endothelial cell] + O₂ [endothelial cell] + TBH [endothelial cell] + NADPH [endothelial cell] => L-Citrulline [endothelial cell] + NADP [endothelial cell] + NO [endothelial cell] (catalysed by NOS3 [endothelial cell])
4. NO [microglia] -> NO [neuron]
5. NO [neuron] stimulates sGC (GUCY1B2:GUCY1A2:GUCY1A1:GUCY1B1 complex)
6. NO [endothelial cell] -> NO [neuron]
7. Natriuretric Peptides (NPPB:BNP complex) stimulates NPR1 [neuron]
8. IL-1B stimulates NOS2 [microglia]
9. TNF stimulates NOS2 [microglia]
10. L-Glutamate -> NR2 Subunits; NR1 Interacting Proteins; NMDAR: Ligand Complex; NMDA Receptor; NR1 Subunit; CAMK II; NR2 Interacting Proteins (GRIN2D:2xACTN2:GRIN2B:CAMK2G:AKAP9:CAMK2B:NEFL:GRIN2A:CAMK2A:CAMK2D:GRIN2C:GRIN1:Mg²⁺:2xDLG4 complex)
11. IFNG stimulates NOS2 [microglia]
12. LPS stimulates NOS2 [microglia]
13. Small solubles -> Small solubles (catalysed by A Subunits; CNG Cation Channels; B Subunits (CNGB1:CNGA3:CNGA2:CNGA1:CNGB3:CNGA4 complex))
14. Small solubles -> Cell depolarization [neuron]
15. Ca²⁺ -> Calmodulin (Ca²⁺:CALM1 complex) (catalysed by NR2 Subunits; NR1 Interacting Proteins; NMDAR: Ligand Complex; NMDA Receptor; NR1 Subunit; CAMK II; NR2 Interacting Proteins (GRIN2D:2xACTN2:GRIN2B:CAMK2G:AKAP9:CAMK2B:NEFL:GRIN2A:CAMK2A:CAMK2D:GRIN2C:GRIN1:Mg²⁺:2xDLG4 complex))
16. Calmodulin (Ca²⁺:CALM1 complex) => NOS1 [neuron]
17. cAMP [neuron] => AMP [neuron] (catalysed by PDE3A [neuron], PDE2A [neuron])
18. GTP [neuron] => cGMP [neuron] (catalysed by sGC (GUCY1B2:GUCY1A2:GUCY1A1:GUCY1B1 complex), NPR1 [neuron])
19. cGMP [neuron] stimulates A Subunits; CNG Cation Channels; B Subunits (CNGB1:CNGA3:CNGA2:CNGA1:CNGB3:CNGA4 complex)
20. cGMP [neuron] stimulates PDE2A [neuron]
21. cGMP [neuron] -| PDE3A [neuron]
22. cGMP [neuron] stimulates PRKG2 [neuron]
23. PRKG2 [neuron] -| BAD [neuron]
24. PRKG2 [neuron] -| NFKBIA [neuron]
25. PRKG2 [neuron] stimulates CREB1 [neuron]
26. BAD [neuron] -| XIAP [nucleus]
27. XIAP [nucleus] drives transcription or translation of XIAP [nucleus]
28. XIAP [nucleus] -| [Caspase cascade] [neuron]
29. [Caspase cascade] [neuron] stimulates [Apoptosis] [neuron]
30. NFKBIA [neuron] -| NF-kB (NFKB1:RELA complex)
31. NF-kB (NFKB1:RELA complex) stimulates XIAP [nucleus]
32. NF-kB (NFKB1:RELA complex) stimulates BCL2 [nucleus]
33. BCL2 [nucleus] -| Mitochondrial Permeability TransitionPore (TSPO:PPID complex)
34. BCL2 [nucleus] drives transcription or translation of BCL2 [nucleus]
35. CREB1 [neuron] stimulates BCL2 [nucleus]
36. NO [neuron] -> NO [neuron]
37. L-Arginine [neuron] + O₂ [neuron] + TBH [neuron] + NADPH [neuron] => L-Citrulline [neuron] + NADP [neuron] + NO [neuron] (catalysed by NOS1 [neuron])
38. Small Solubles -> Small solubles (catalysed by Mitochondrial Permeability TransitionPore (TSPO:PPID complex))
39. Small solubles -> Mitochondrial depolarization [mitochondrion]
40. Cytochrome C (LOC100519295) [mitochondrion] -> Cytochrome C (LOC100519295) [neuron] (inhibited by BCL2 [nucleus])
41. Cytochrome C (LOC100519295) [neuron] stimulates CASP9 [neuron]
42. CASP9 [neuron] stimulates [Caspase cascade] [neuron]

Also drawn, without a connecting line: Ca²⁺; K⁺; Ca²⁺ [neuron]; K⁺ [neuron]; Ca²⁺ [mitochondrion]; K⁺ [mitochondrion]

Gene products (45): TSPO, GRIN2D, ACTN2, CNGB1, XIAP, PDE3A, CNGA3, GRIN2B, CNGA2, CAMK2G, IL-1B, GUCY1A2, GUCY1A1, NOS3, CNGA1, NPR1, NFKB1, CNGB3, AKAP9, CASP9, BCL2, NOS1, GUCY1B1, CAMK2B, NPPB, NEFL, PDE2A, GRIN2A, CALM1, CAMK2A, LOC100519295, CAMK2D, PPID, TNF, GRIN2C, PRKG2, GRIN1, CNGA4, NFKBIA, IFNG, RELA, CREB1, DLG4, NOS2, BAD

Small molecules: Ca²⁺, NADP, O₂, GTP, L-Arginine, K⁺, L-Citrulline, NO, L-Glutamate, NADPH, cGMP, TBH, AMP, Mg²⁺, LPS, cAMP

Pathway name: NO/cGMP/PKG mediated neuroprotection
Sus scrofa pathway, WikiPathways WP4008
This pathway was inferred from Homo sapiens pathway WP4008.gpml (WP4008_r140399) with a 92.0% conversion rate.
Classified as: neuron; signaling pathway; endothelial cell; neural cell; microglial cell; signaling pathway involving second messengers; dementia

NO/cGMP/PKG mediated Neuroprotection.

Proteins on this pathway have targeted assays available via the CPTAC Assay Portal.

Linked pathways: Caspase cascade; Apoptosis
Diagram labels: Endothelial cell; Microglia; Neuron; Mitochondrion; Nucleus
Notes on components:
- [Caspase cascade]: See https://www.abeomics.com/caspase-cascade as example for PW model